Protein export - Borreliella kurtenbachii
KEGG pathway bku03060
Organism: Borreliella kurtenbachii (Prokaryotes > Bacteria > Spirochaetota > Borreliella)
Genes are placed on KEGG's reference pathway by orthology. The organism may not use every step.
Only part of this genome's gene assignments is listed here.
Class: Genetic Information Processing > Folding, sorting and degradation

The protein export is the active transport of proteins from the cytoplasm to the exterior of the cell, or to the periplasmic compartment in Gram-negative bacteria. The sec dependent pathway is the general protein export system that transports newly synthesized proteins into or across the cell membrane. The translocation channel is formed from a conserved trimeric membrane protein complex, called the Sec61/SecY complex. The twin-arginine translocation (Tat) pathway is another protein transport system that transports folded proteins in bacteria, archaea, and chloroplasts. Many Tat systems comprise three functionally different membrane proteins, TatA, TatB, and TatC, but TatA and TatE seem to have overlapping functions, with TatA having by far the more important role.

## Genes
* ffs (QIA22_02880): signal recognition particle 4.5S RNA [K01983]
* secA (QIA22_01320): preprotein translocase subunit SecA [K03070; EC 7.4.2.8]
* secD (QIA22_03855): preprotein translocase subunit SecD [K03072]
* secE (QIA22_02510): preprotein translocase subunit SecE [K03073]
* secF (QIA22_03860): preprotein translocase subunit SecF [K03074]
* secG (QIA22_00835): preprotein translocase subunit SecG [K03075]
* secY (QIA22_03060): preprotein translocase subunit SecY [K03076]
* lepB (QIA22_00720): signal peptidase I [K03100; EC 3.4.21.89]
* lepB (QIA22_00725): signal peptidase I [K03100; EC 3.4.21.89]
* lepB (QIA22_01875): signal peptidase I [K03100; EC 3.4.21.89]
* lspA (QIA22_02925): signal peptidase II [K03101; EC 3.4.23.36]
* ffh (QIA22_04065): signal recognition particle subunit SRP54 [K03106; EC 3.6.5.4]
* ftsY (QIA22_00945): fused signal recognition particle receptor [K03110]
* yajC (QIA22_03850): preprotein translocase subunit YajC [K03210]
* yidC (QIA22_02765): YidC/Oxa1 family membrane protein insertase [K03217]
